Non-homologous end-joining - Vulcanimicrobium alpinum
KEGG pathway vab03450
Organism: Vulcanimicrobium alpinum (Prokaryotes > Bacteria > Vulcanimicrobiota > Vulcanimicrobium)
Derived from the reference map by orthology, which does not show that the pathway is active here.
Class: Genetic Information Processing > Replication and repair

Genes:
ku (WPS_33680): non-homologous end joining protein Ku [K10979]
WPS_33690: hypothetical protein [K01971; EC 6.5.1.1]
WPS_33700: hypothetical protein [K01971; EC 6.5.1.1]
